MapMan bin: Protein homeostasis > ubiquitin-proteasome system > ubiquitin-fold protein deconjugation > ubiquitin deconjugation > UBP deubiquitinase activities > deubiquitinase (UBP6-7)
Species: Olea europaea
Database: MapMan bin assignment (PLAZA 5.0)
Identifier: 19.2.3.1.1.4
Parent bin: Protein homeostasis > ubiquitin-proteasome system > ubiquitin-fold protein deconjugation > ubiquitin deconjugation > UBP deubiquitinase activities

Genes assigned to this bin (2):
- Oeu002520.1
- Oeu039979.1
